Lysine metabolism in Chryseobacterium wanjuense DSM 17724
Subsystem of EMBL GEMs Chryseobacterium wanjuense DSM 17724, a genome-scale metabolic model of Chryseobacterium wanjuense DSM 17724. It holds 16 reactions and 8 genes.
The model file names no subsystems; reactions are grouped by the subsystem or pathway that their identifiers have in BiGG, VMH, KEGG or MetaCyc, so a group may be only a fragment of its pathway.

1. Lysine oxygenase (LYSMO), EC 1.13.12.2
   L-Lysine + O2 => CO2 + H+ + H2O + 5-Aminopentanamide  (cytosol)

2. APENTAMAH, EC 3.5.1.30
   H2O + 5-Aminopentanamide => 5-Aminopentanoate + Ammonia  (cytosol)
   Genes: WP_089794285.1

3. 5-aminopentanoate:2-oxoglutarate aminotransferase (APTNAT), EC 2.6.1.48
   2-Oxoglutarate + 5-Aminopentanoate <=> L-Glutamate + 5-Oxopentanoate  (cytosol)

4. 2 aminoadipate transaminase (AATA), EC 2.6.1.39
   L-Glutamate + 2 Oxoadipate <=> 2-Oxoglutarate + L 2 Aminoadipate  (cytosol)

5. Glutarate-semialdehyde:NAD+ oxidoreductase (OXPTNDH), EC 1.2.1.20
   H2O + NAD+ + 5-Oxopentanoate => 2 H+ + NADH + Glutarate  (cytosol)
   Genes: WP_089790660.1 or WP_089795767.1

6. Glutaryl-CoA synthetase (GLCOAS), EC 6.2.1.6
   ATP + CoA + Glutarate => ADP + Phosphate + Glutaryl-CoA  (cytosol)
   Genes: WP_089790350.1

7. Glutaryl-CoA dehydrogenase (citosol) (GLUTCOADHc), EC 1.3.99.7
   FAD + H+ + Glutaryl-CoA => Crotonoyl-CoA + CO2 + FADH2  (cytosol)
   Genes: WP_089791407.1

8. Lysine racemase (LYSRC), EC 5.1.1.9
   L-Lysine <=> D-Lysine  (cytosol)

9. D Lysinepyruvate aminotransferase (DLYSPYRAT)
   Pyruvate + D-Lysine <=> D-Alanine + 6-Amino-2-oxohexanoate  (cytosol)

10. PPD2CSPp spontaneous cyclization reaction (AOXHEXCYCL)
   6-Amino-2-oxohexanoate <=> H2O + Delta1-Piperideine-2-carboxylate  (cytosol)

11. L PipecolateNADP 2 oxidoreductase (1PPDCRc), EC 1.5.1.21
   H+ + NADPH + Delta1-Piperideine-2-carboxylate => NADP+ + L-Pipecolate  (cytosol)

12. L Pipecolateoxygen 1 6 oxidoreductase (LPCOXc), EC 1.5.3.7
   O2 + L-Pipecolate => H+ + Hydrogen peroxide + 2,3,4,5-Tetrahydropyridine-2-carboxylate  (cytosol)

13. AAPSAS (AADSACYCL), EC 1.2.1.31, 1.4.1.18
   H+ + H2O + 2,3,4,5-Tetrahydropyridine-2-carboxylate <=> L 2 Aminoadipate 6 semialdehyde  (cytosol)

14. L-aminoadipate-semialdehyde dehydrogenase (NADH) (AASAD3), EC 1.2.1.31
   H2O + NAD+ + L 2 Aminoadipate 6 semialdehyde => 2 H+ + NADH + L 2 Aminoadipate  (cytosol)
   Genes: WP_089791292.1

15. 2 Oxoadipatelipoamde 2 oxidoreductase decarboxylating and acceptor succinylating (OXOADLR), EC 1.2.4.2
   H+ + 2 Oxoadipate + Lipoamide => CO2 + S-Glutaryldihydrolipoamide  (cytosol)
   Genes: WP_089791044.1

16. Glutaryl CoAdihydrolipoamide S succinyltransferase (GLCOASYNT), EC 2.3.1.61
   CoA + S-Glutaryldihydrolipoamide => Dihydrolipoamide + Glutaryl-CoA  (cytosol)
   Genes: WP_089791043.1